# Bacterial secretion system - Barrientosiimonas endolithica
KEGG pathway bei03070
Organism: Barrientosiimonas endolithica (Prokaryotes > Bacteria > Actinomycetota > Barrientosiimonas)
Genes are placed on KEGG's reference pathway by orthology. The organism may not use every step.
Class: Environmental Information Processing > Membrane transport

Gram-negative bacteria secrete a wide range of proteins whose functions include biogenesis of organelles, such as pilli and flagella, nutrient acquisition, virulence, and efflux of drugs and other toxins. Six distinct secretion systems have been shown to mediate protein export through the inner and outer membranes of Gram-negative bacteria. These pathways are highly conserved throughout the Gram-negative bacterial species. In Gram-positive bacteria, secreted proteins are commonly translocated across the single membrane by the Sec pathway or the two-arginine (Tat) pathway.

## Genes
* GCM100_17290: hypothetical protein [K03072]
* secE (GCM100_05830): protein translocase subunit SecE [K03073]
* secG (GCM100_18210): preprotein translocase subunit SecG [K03075]
* secY (GCM100_06430): protein translocase subunit SecY [K03076]
* GCM100_17300: hypothetical protein [K03210]
* yidC (GCM100_31230): protein translocase component YidC [K03217]
* GCM100_35880: hypothetical protein [K03217]
* secA (GCM100_25030): protein translocase subunit SecA [K03070; EC 7.4.2.8]
* ftsY (GCM100_23410): signal recognition particle receptor FtsY [K03110]
* ffh (GCM100_23360): signal recognition particle protein [K03106; EC 3.6.5.4]
* GCM100_07710: hypothetical protein [K03117]
* tatC (GCM100_16010): Sec-independent protein translocase protein TatC [K03118]
